Organism: Arabidopsis thaliana
Source: PlantRegMap

Targets with a motif in open or footprinted chromatin (474):
ABCG42, ACLA-3, ACO2, ADR1-L1, ALAAT2, ALF5, ALG10, ALPHA DOX2, AMT1;1, AMT1;3, AMY2, ARF1, ARFD1A, AT1G02030, AT1G02360, AT1G02610, AT1G03030, AT1G05020, AT1G05575, AT1G05700, AT1G10180, AT1G10340, AT1G12990, AT1G13470, AT1G13480,
AT1G13485, AT1G13550, AT1G14010, AT1G16100, AT1G16930, AT1G18335, AT1G19380, AT1G19390, AT1G21670, AT1G22330, AT1G23840, AT1G29179, AT1G30050, AT1G30780, AT1G31220, AT1G33610, AT1G34050, AT1G34420, AT1G34750, AT1G44020, AT1G44160, AT1G48640, AT1G49032, AT1G50180, AT1G51850,
AT1G51860, AT1G52200, AT1G53350, AT1G53633, AT1G53635, AT1G56540, AT1G59570, AT1G59740, AT1G59910, AT1G59960, AT1G59970, AT1G61460, AT1G61470, AT1G63230, AT1G63860, AT1G65486, AT1G65850, AT1G66780, AT1G69450, AT1G69520, AT1G69900, AT1G69980, AT1G70810, AT1G71200, AT1G72060,
AT1G72200, AT1G72950, AT1G73970, AT1G74270, AT1G74280, AT1G74680, AT1G76120, AT1G76970, AT1G78190, AT1G80450, AT2G04090, AT2G04680, AT2G13665, AT2G17760, AT2G20562, AT2G21550, AT2G21840, AT2G21850, AT2G23200, AT2G24130, AT2G27590, AT2G28200, AT2G28270, AT2G28450, AT2G28460,
AT2G28770, AT2G30180, AT2G33780, AT2G34330, AT2G35810, AT2G35910, AT2G38550, AT2G39518, AT2G40113, AT2G42170, AT2G42390, AT2G44220, AT2G45500, AT2G46915, AT3G01730, AT3G01740, AT3G01920, AT3G03000, AT3G04854, AT3G05390, AT3G05730, AT3G09480, AT3G09490, AT3G09960, AT3G10415,
AT3G10720, AT3G12040, AT3G12650, AT3G13500, AT3G13525, AT3G14140, AT3G14470, AT3G15357, AT3G15518, AT3G18790, AT3G20380, AT3G22410, AT3G23175, AT3G25510, AT3G26440, AT3G27400, AT3G27416, AT3G27420, AT3G27845, AT3G28480, AT3G29034, AT3G32047, AT3G43890, AT3G44400, AT3G44718,
AT3G46600, AT3G47050, AT3G48570, AT3G49400, AT3G49410, AT3G50210, AT3G50845, AT3G50860, AT3G51340, AT3G51360, AT3G51440, AT3G52105, AT3G52710, AT3G55410, AT3G55840, AT3G57480, AT3G57640, AT3G57700, AT3G57760, AT3G58600, AT3G58610, AT3G59470, AT3G60180, AT3G61280, AT3G62120,
AT3G62220, AT3G63360, AT4G00955, AT4G03460, AT4G08360, AT4G11630, AT4G12010, AT4G12840, AT4G13130, AT4G13180, AT4G13500, AT4G15070, AT4G16162, AT4G16500, AT4G16563, AT4G20770, AT4G22530, AT4G22850, AT4G22980, AT4G23460, AT4G23470, AT4G23515, AT4G24090, AT4G25920, AT4G26550,
AT4G27852, AT4G30150, AT4G32360, AT4G32870, AT4G33620, AT4G35270, AT4G37700, AT4G38820, AT4G39745, AT4G40011, AT5G02530, AT5G03700, AT5G04730, AT5G05230, AT5G05310, AT5G05400, AT5G06590, AT5G07360, AT5G07770, AT5G08310, AT5G08450, AT5G08460, AT5G09630, AT5G11325, AT5G13950,
AT5G14020, AT5G16230, AT5G18360, AT5G19750, AT5G22840, AT5G23340, AT5G24040, AT5G25010, AT5G25440, AT5G25450, AT5G25920, AT5G27010, AT5G27020, AT5G37210, AT5G38610, AT5G39770, AT5G40860, AT5G41170, AT5G42440, AT5G43100, AT5G43960, AT5G44090, AT5G44910, AT5G44920, AT5G45840,
AT5G46260, AT5G47980, AT5G48175, AT5G49680, AT5G53050, AT5G55131, AT5G55600, AT5G55610, AT5G57230, AT5G58720, AT5G59500, AT5G59680, AT5G59990, AT5G60280, AT5G62150, AT5G62420, AT5G63200, AT5G64120, AT5G66240, AT5G66250, ATB' GAMMA, ATL15, ATMND1, ATSAC1B, ATSYTF,
BET9, BIA1, BPEp, BRIZ1, BSK7, BSK8, CAF1b, CAM2, CAM3, CAT2, CAT8, CAX4, CBL7, CER2, CERK1, CESA5, CHIA, CHX17, CIPK13, CK1, ckl4, CNGC17, CNGC3, CNX5, CRK10,
CRK26, CRK29, CRK34, CYCD2;1, CYCD3;3, CYP704A2, CYP705A1, CYP705A12, CYP705A33, CYP705A6, CYP705A8, CYP71B2, CYP81D3, CYP81D7, DAF1, DAR6, DEG10, DFR, DTA4, EDA11, EDA8, EIF4B1, EIF4B2, emb1513, EMB2766,
EMB3127, EMB3137, EMB3144, EMB3147, ENGase85A, EP3, ERO2, EXO70C2, FBW2, FCLY, FH4, FH8, FKF1, FLA14, FRD3, FRU, FUR1, G6PD4, GAUT6, GCS1, GER1, GER2, GLP5, GLR2.1, GSO1,
GSTU22, GTR2, HAOX1, HCC2, HCF153, HR3, IDL1, IIL1, IOS1, IPK2a, IWS1, KAC1, LECRKA4.1, LIL3:1, LOV1, LSF1, LUH, LUL3, LUT2, LYK4, LYK5, MAPKKK14, MED6, MEE14, MEE16,
MEE39, MEK1, MIR157c, MOT1, MPK2, MRPL11, mtACP2, MVD1, NADP-ME4, NAK, NAXT1, NCS1, NHO1, NHX4, NiaP, NIP5;1, NodGS, NPR1, NPR4, NUDX27, OASA2, OCT2, OTP86, PCB2, PDE149,
PDE334, PDE337, PDIL1-3, pEARLI4, PEP7, PHF1, PIP5K3, PLDGAMMA1, PLL2, PLL3, PLL4, PLL5, POLA2, PP2-B6, PPI2, PRL, PROPEP3, PROT2, PSAD-2, PUM23, PUP8, PYD2, RAV2, RHC1A, RHS19,
RIN4, RL5, RPL12-C, RPM1, RTL1, SCPL19, scpl20, SCRL21, SDH2-3, SDR5, SIG2, sks4, SKS6, SOG1, SPD1, STOP1, SULTR1;1, SUMO3, SUT2, TI1, TLP1, TO1, TOM22-V, TOP3A, TPR1,
TRX5, TTL4, U2.2, UBC33, UMAMIT37, UPS1, UPS5, UREG, UVR8, UXS6, VIK, VSR5, WAKL2, WAKL4, WAKL6, WAVH2, WRKY19, WRKY29, WRKY7, XT2, YSL3, YSL8, ZIP2, ZIP8

Regulon: WRKY30 targets
Transcription factor gene: AT5G24110
